# CD40
Organism: Canis lupus familiaris
Protein name: Tumor necrosis factor receptor superfamily member 5

Ligands in cell-cell communication lists:
1. C4BPA: listed by ConnectomeDB2025; inferred from the human pair; PMID 12818164
2. CD40LG (CD40 ligand): listed by ConnectomeDB2025; inferred from the human pair; PMID 1374165, 24189063, 7516405, 7543281
3. LGALS9: listed by ConnectomeDB2025; inferred from the human pair; PMID 22685601